Fatty Acid Oxidation (Decanoate) (PW521575)

Organism: Serratia marcescens subsp. marcescens Db11
Category: Metabolic
Propagated by homology from PW001018

Description
Fatty acid oxidation is also known as beta-oxidation. Fatty acids are an important energy source because they are anhydrous and can be reduced. Fatty acids are good sources of energy as they yield more energy than carbohydrates. The fatty acid oxidation pathway degrades fatty acids into acetyl-CoA under anaerobic and aerobic conditions. Enzymes of this pathway can process short and long chain fatty acids. The first step in the pathway is the conversion of acyl-CoA to enoyl-CoA. The pathway continues in a cycle, each turn removing two carbon atoms from the input acyl-CoA to produce acetyl-CoA. Each turn also produces NADH.

Proteins
Fatty acid oxidation complex subunit alpha

Genes in the diagram
paaF, SMDB11_4664, paaJ, fadB, fadJ, entE

Compounds and other labels in the diagram
(2E)-Decenoyl-CoA; 3-Hydroxydecanoyl-CoA; 3-Oxoadipyl-CoA; 3-Oxodecanoyl-CoA; Acetyl-CoA; Adenosine monophosphate; Adenosine triphosphate; an oxidized electron-transfer flavoprotein ; Capric acid; Coenzyme A; Decanoyl-CoA; Fatty acid; Hydrogen Ion; NAD; NADH; Octanoyl-CoA; Reduced electron-transfer flavoprotein; Water

Reactions among these elements
1. Decanoyl-CoA + Hydrogen Ion + an oxidized electron-transfer flavoprotein  => Reduced electron-transfer flavoprotein + (2E)-Decenoyl-CoA